Transferases: transferring sulfur-containing groups (EC 2.8) in the metabolic network seed_Seed99287_1 of Salmonella typhimurium (strain LT2 / SGSC1412 / ATCC 700720)

- acetyl-CoA: 4-hydroxybutanoate CoA transferase (rxn03641): acetyl-CoA + 4-hydroxybutanoate <=> 4-hydroxybutanoyl-CoA + acetate [cytoplasm]. Genes: peg.3009. EC 2.8.3.-, 2.8.3.M6
- R06904 (rxn04713): succinyl-CoA + 3 H(+) + Naphthyl-2-methyl-succinic acid <=> succinate + naphthyl-2-methyl-succinyl-CoA [cytoplasm]. Genes: peg.1314. EC 2.8.3.-
- Biotin synthase (rxn08180): (4R,5S)-dethiobiotin + sulfur + S-adenosyl-L-methionine => 5'-deoxyadenosine + biotin + H(+) + L-methionine [cytoplasm]. Genes: peg.760. EC 2.8.1.6
- Butanoyl-CoA:acetate CoA-transferase (rxn00875): acetyl-CoA + butanoate <=> butanoyl-CoA + acetate [cytoplasm]. Genes: peg.1314. EC 2.8.3.8
- thiosulfate:cyanide sulfurtranserase (rxn01416): thiosulfate + hydrogen cyanide <=> thiocyanate + 2 H(+) + sulfite [cytoplasm]. Genes: peg.3404. EC 2.8.1.1
- Acetoacetyl-CoA:acetate CoA-transferase (rxn00990): acetoacetyl-CoA + acetate <=> acetyl-CoA + acetoacetate [cytoplasm]. Genes: peg.1314. EC 2.8.3.8
